Nitrotoluene degradation - Planktothrix pseudagardhii
KEGG pathway ppsu00633
Organism: Planktothrix pseudagardhii (Prokaryotes > Bacteria > Cyanobacteriota > Planktothrix)
Projected from a reference pathway through KEGG orthologs, so not all of it need apply to this organism.
Class: Metabolism > Xenobiotics biodegradation and metabolism

## Reactions
* Trinitrotoluene => 4-Hydroxylamino-2,6-dinitrotoluene. Trinitrotoluene + 2 NADPH + 2 H+ <=> 4-Hydroxylamino-2,6-dinitrotoluene + 2 NADP+ + H2O (R08014, EC 1.-.-.-). Catalysed by N-ethylmaleimide reductase: OPR1 (NO713_02130).
* Trinitrotoluene => 4-Hydroxylamino-2,6-dinitrotoluene. Trinitrotoluene + 2 NADH + 2 H+ <=> 4-Hydroxylamino-2,6-dinitrotoluene + 2 NAD+ + H2O (R08017, EC 1.-.-.-). Catalysed by N-ethylmaleimide reductase: OPR1.
* Trinitrotoluene => 2-Hydroxylamino-4,6-dinitrotoluene. Trinitrotoluene + 2 NADH + 2 H+ <=> 2-Hydroxylamino-4,6-dinitrotoluene + 2 NAD+ + H2O (R08042, EC 1.-.-.-). Catalysed by N-ethylmaleimide reductase: OPR1.
